# Protein biosynthesis > cytosolic ribosome > small subunit (SSU) > SSU proteome > RPS2 component

Organism: Arabidopsis thaliana
Source: MapMan bin assignment (Mercator4 X4, Ensembl Plants 39)

Genes assigned to this bin (4):
AT1G58684, AT1G58983, AT1G59359, AT2G41840

Identifier: 17.1.2.1.2
Parent bin: Protein biosynthesis > cytosolic ribosome > small subunit (SSU) > SSU proteome
